IMP biosynthesis via salvage pathway in Coniochaeta ligniaria NRRL 30616

Class: Purine metabolism. Proteins placed by automatic annotation (unreviewed entries).

Other members. Genes: CONLIGDRAFT_25837 (A0A1J7J3W9)
